# Nitrogen metabolism - Rhodomicrobium lacus
KEGG pathway rlac00910
Organism: Rhodomicrobium lacus (Prokaryotes > Bacteria > Alphaproteobacteria > Rhodomicrobium)
Derived from the reference map by orthology, which does not show that the pathway is active here.
Only part of this genome's gene assignments is listed here.
Class: Metabolism > Energy metabolism

## Reactions
* Nitrogen => Ammonia. 16 ATP + Nitrogen + 8 Reduced ferredoxin + 8 H+ + 16 H2O <=> 16 Orthophosphate + 16 ADP + 8 Oxidized ferredoxin + 2 Ammonia + Hydrogen (R05185, EC 1.18.6.1). Catalysed by nitrogenase delta subunit: anfG (QMO75_06515); nitrogenase molybdenum-iron protein alpha chain: QMO75_01750, anfD (QMO75_06510), QMO75_08865, QMO75_08870, nifD (QMO75_14465); nitrogenase iron protein NifH: nifH (QMO75_06505), QMO75_11880; nitrogenase molybdenum-iron protein beta chain: anfK (QMO75_06520), QMO75_08875, QMO75_11890, nifK (QMO75_14460).
* Ammonia => L-Glutamine. ATP + L-Glutamate + Ammonia <=> ADP + Orthophosphate + L-Glutamine (R00253, EC 6.3.1.2). Catalysed by glutamine synthetase: glnA (QMO75_05695), QMO75_15015.
* L-Glutamate <=> Ammonia. L-Glutamate + NADP+ + H2O <=> 2-Oxoglutarate + Ammonia + NADPH + H+ (R00248, EC 1.4.1.13). Catalysed by glutamate synthase (NADPH) large chain: gltB (QMO75_07680); glutamate synthase (NADPH) small chain: QMO75_07675.
* L-Glutamine => L-Glutamate. 2 L-Glutamate + NADP+ <=> L-Glutamine + 2-Oxoglutarate + NADPH + H+ (R00114, EC 1.4.1.13). Catalysed by glutamate synthase (NADPH) large chain: gltB; glutamate synthase (NADPH) small chain: QMO75_07675.
* CO2 => HCO3-. HCO3- + H+ <=> CO2 + H2O (R10092, EC 4.2.1.1). Catalysed by carbonic anhydrase: QMO75_07720; carbonic anhydrase: QMO75_06950.
* Hydroxylamine => Ammonia. Ammonia + NAD+ + H2O <=> Hydroxylamine + NADH + H+ (R00143, EC 1.7.99.1). Catalysed by hydroxylamine reductase: hcp (QMO75_06605).

## Other genes on the map
* QMO75_14110: ABC transporter permease [K15577]

## Modules complete in this genome
* Nitrogen fixation, nitrogen => ammonia (M00175)
